Organism: Eremothecium sinecaudum. Proteins placed by automatic annotation (unreviewed entries).

Sub-pathway: L-threonine from L-aspartate
Step 2 of 5: aspartate-semialdehyde dehydrogenase (EC 1.2.1.11). Genes: AW171_hschr2518 (A0A109UX83)
  L-aspartate 4-semialdehyde + phosphate + NADP(+) = 4-phospho-L-aspartate + NADPH + H(+) [RHEA:24284]
Step 3 of 5: homoserine dehydrogenase (EC 1.1.1.3). Genes: AW171_hschr52895 (A0A0X8HSD2)
  L-homoserine + NADP(+) = L-aspartate 4-semialdehyde + NADPH + H(+) [RHEA:15761]
Step 4 of 5: homoserine kinase (EC 2.7.1.39). Genes: AW171_hschr74199 (A0A0X8HVA9)
  L-homoserine + ATP = O-phospho-L-homoserine + ADP + H(+) [RHEA:13985]
Step 5 of 5: threonine synthase (EC 4.2.3.1). Genes: AW171_hschr53420 (A0A0X8HU30)
  O-phospho-L-homoserine + H2O = L-threonine + phosphate [RHEA:10840]

Pathway: L-threonine biosynthesis (amino-acid biosynthesis) in Eremothecium sinecaudum.
